Molybdopterin biosynthesis in Moellerella wisconsensis W65

Genome GCF_022592395.1 (Gammaproteobacteria); 12 of 12 orthologous groups present.

- ModA, ABC-type molybdate transport system, periplasmic component (COG0725): MNY66_RS03990 (WP_047255716.1, 256 aa)
- ModB, ABC-type molybdate transport system, permease component (COG4149): MNY66_RS03995 (WP_047255715.1, 230 aa)
- ModC, ABC-type molybdate transport system, ATPase component (COG4148): MNY66_RS04000 (WP_047255714.1, 354 aa)
- MoaA, GTP 3',8-cyclase MoaA (COG2896; EC 4.1.99.22): MNY66_RS04055 (WP_241501474.1, 326 aa)
  GTP + AH2 + S-adenosyl-L-methionine = (8S)-3',8-cyclo-7,8-dihydroguanosine 5'-triphosphate + 5'-deoxyadenosine + L-methionine + A + H(+)
- MoaC, Molybdenum cofactor biosynthesis enzyme MoaC (COG0315; EC 4.6.1.17): MNY66_RS04060 (WP_241501475.1, 159 aa)
  (8S)-3',8-cyclo-7,8-dihydroguanosine 5'-triphosphate = cyclic pyranopterin phosphate + diphosphate
- MoaE, Molybdopterin synthase catalytic subunit MoaE (COG0314; EC 2.8.1.12): MNY66_RS04070 (WP_241501476.1, 153 aa)
  2 [molybdopterin-synthase sulfur-carrier protein]-C-terminal-Gly-aminoethanethioate + cyclic pyranopterin phosphate + H2O = molybdopterin + 2 [molybdopterin-synthase sulfur-carrier protein]-C-terminal Gly-Gly + 2 H(+)
- MoaD, Molybdopterin synthase sulfur carrier subunit MoaD (COG1977; EC 2.8.1.12): MNY66_RS04065 (WP_047255704.1, 81 aa)
  2 [molybdopterin-synthase sulfur-carrier protein]-C-terminal-Gly-aminoethanethioate + cyclic pyranopterin phosphate + H2O = molybdopterin + 2 [molybdopterin-synthase sulfur-carrier protein]-C-terminal Gly-Gly + 2 H(+)
- MobA, Molybdopterin-guanine dinucleotide biosynthesis protein A (COG0746; EC 2.7.7.77): MNY66_RS01060 (WP_241501264.1, 202 aa)
  Mo-molybdopterin + GTP + H(+) = Mo-molybdopterin guanine dinucleotide + diphosphate
- MobB, Molybdopterin-guanine dinucleotide biosynthesis adapter protein (COG1763): MNY66_RS01055 (WP_241501263.1, 184 aa)
- ThiF, Molybdopterin biosynthesis adenylyltransferase (COG0476; EC 2.7.7.80): MNY66_RS01320 (WP_241501275.1, 252 aa), MNY66_RS04190 (WP_047255791.1, 251 aa)
  [molybdopterin-synthase sulfur-carrier protein]-C-terminal Gly-Gly + ATP + H(+) = [molybdopterin-synthase sulfur-carrier protein]-C-terminal Gly-Gly-AMP + diphosphate
- MoeA, Molybdopterin Mo-transferase (COG0303; EC 2.10.1.1): MNY66_RS04195 (WP_047255681.1, 413 aa)
  adenylyl-molybdopterin + molybdate = Mo-molybdopterin + AMP + H(+)
- MoaB, Molybdopterin adenylyltransferase MoaB/MogA (COG0521; EC 2.7.7.75): MNY66_RS13245 (WP_047255066.1, 191 aa)
  molybdopterin + ATP + H(+) = adenylyl-molybdopterin + diphosphate
